EMBL GEMs Nocardia miyunensis NBRC 108239: Pyrimidine metabolism
Organism: Nocardia miyunensis NBRC 108239
4 reactions and 2 genes.
The model file names no subsystems; reactions are grouped by the subsystem or pathway that their identifiers have in BiGG, VMH, KEGG or MetaCyc, so a group may be only a fragment of its pathway.

1. DCTP deaminase (DCTPD2), EC 3.5.4.13
   CTP + H+ + H2O -> Ammonium + UTP  (cytosol)
   Genes: WP_040828835.1

2. Pyrimidine-nucleoside phosphorylase (cytosine) (PYNP1), EC 2.4.2.2
   Cytosine + Alpha-D-Ribose 1-phosphate -> Cytidine + Phosphate  (cytosol)

3. ITP:cytidine 5'-phosphotransferase (ITCY), EC 2.7.1.48
   Cytidine + ITP -> CMP + H+ + IDP  (cytosol)
   Genes: WP_067668364.1

4. Uridine kinase (ITP:Uridine) (URIK3), EC 2.7.1.48
   ITP + Uridine -> H+ + IDP + UMP  (cytosol)
   Genes: WP_067668364.1

Genes: WP_040828835.1, WP_067668364.1